# Phenazine biosynthesis - Pectobacterium polaris
KEGG pathway ppoa00405
Organism: Pectobacterium polaris (Prokaryotes > Bacteria > Enterobacteria > Pectobacterium)
The steps and any description are KEGG's general ones. This genome's genes are matched to them by orthology.
Only part of this genome's gene assignments is listed here.
Class: Metabolism > Biosynthesis of other secondary metabolites

## Reactions
  Chorismate => Anthranilate. Chorismate + L-Glutamine <=> Anthranilate + Pyruvate + L-Glutamate (R00986, EC 4.1.3.27). Catalysed by anthranilate synthase component I: BJK05_05055; anthranilate synthase component II: BJK05_05050.
